Organism: Setaria italica
Source: MapMan bin assignment (PLAZA 5.0)

Genes assigned to this bin (1):
- Seita.1G348100

MapMan bin: Protein translocation > chloroplast > inner envelope TIC translocation system > redox regulon complex > component Tic55
Identifier: 23.1.3.5.2
Parent bin: Protein translocation > chloroplast > inner envelope TIC translocation system > redox regulon complex
